# Cytoskeleton organisation > microtubular network > microtubule Tubulin heterodimer formation > gamma-Tubulin Ring Complex (gamma-TuRC) > component GCP2

Organism: Sequoiadendron giganteum
Source: MapMan bin assignment (PLAZA 5.0)

Genes assigned to this bin (1):
- SEGI_29727

Identifier: 20.1.2.1.2
Parent bin: Cytoskeleton organisation > microtubular network > microtubule Tubulin heterodimer formation > gamma-Tubulin Ring Complex (gamma-TuRC)
